Acetyl-CoA biosynthesis in Hyaloperonospora arabidopsidis Emoy2

Class: Metabolic intermediate biosynthesis. Proteins placed by automatic annotation (unreviewed entries).

Sub-pathway: acetyl-CoA from acetate
Step 1 of 2: acetate kinase (EC 2.7.2.1). Genes: HpaG811827 (M4BZ04)
  acetate + ATP = acetyl phosphate + ADP [RHEA:11352]
